Protein biosynthesis > ribosome biogenesis > rRNA biosynthesis > RNA endonuclease (FCF1)
Acer truncatum, MapMan bin assignment (PLAZA 5.0)

Identifier: 17.1.1.7
Parent bin: Protein biosynthesis > ribosome biogenesis > rRNA biosynthesis

Genes assigned to this bin (1):
- Atru.chr5.606
